Organism: Oryza sativa japonica
Source: OryzaCyc PMN 17 (computationally predicted pathway/genome database)

Steps:
1. uroporphyrinogen-III + 4 H+ => coproporphyrinogen III + 4 CO2 (EC 4.1.1.37)
   enzyme: uroporphyrinogen decarboxylase, encoded by Os03g0337600, Os01g0622300, Os03g0340001
2. coproporphyrinogen III + dioxygen + 2 H+ => protoporphyrinogen IX + 2 CO2 + 2 H2O (EC 1.3.3.3)
   enzyme: coproporphyrinogen oxidase, encoded by Os04g0610800
3. protoporphyrinogen IX + 3 dioxygen => protoporphyrin IX + 3 hydrogen peroxide (EC 1.3.3.4)
   enzyme: protoporphyrinogen oxidase, encoded by Os04g0490100, Os01g0286600, Os10g0473800, Os04g0490000
4. ATP + protoporphyrin IX + Mg2+ + H2O => 3 H+ + Mg-protoporphyrin IX + phosphate + ADP (EC 6.6.1.1)
   enzyme: magnesium chelatase, encoded by Os03g0811100, Os07g0656500, Os03g0323200, Os03g0563300
5. S-adenosyl-L-methionine + Mg-protoporphyrin IX => S-adenosyl-L-homocysteine + magnesium-protoporphyrin IX 13-monomethyl ester (EC 2.1.1.11)
   enzyme: magnesium protoporphyrin IX methyltransferase, encoded by Os06g0132400
6. magnesium-protoporphyrin IX 13-monomethyl ester + dioxygen + NADPH + H+ => 131-hydroxy-magnesium-protoporphyrin IX 13-monomethyl ester + NADP+ + H2O (EC 1.14.13.81)
   no enzyme is linked to this step in the database
7. 131-hydroxy-magnesium-protoporphyrin IX 13-monomethyl ester + NADPH + H+ + dioxygen => 131-oxo-magnesium-protoporphyrin IX 13-monomethyl ester + NADP+ + 2 H2O (EC 1.14.13.81)
   no enzyme is linked to this step in the database
8. 131-oxo-magnesium-protoporphyrin IX 13-monomethyl ester + dioxygen + NADPH => 3,8-divinyl protochlorophyllide a + NADP+ + 2 H2O (EC 1.14.13.81)
   no enzyme is linked to this step in the database
9. 3,8-divinyl protochlorophyllide a + NADPH + H+ + hν => NADP+ + chlorophyllide a2 (EC 1.3.1.33)
   no enzyme is linked to this step in the database

Genes (13): Os03g0337600, Os01g0622300, Os03g0340001, Os04g0610800, Os04g0490100, Os01g0286600, Os10g0473800, Os04g0490000, Os03g0811100, Os07g0656500, Os03g0323200, Os03g0563300, Os06g0132400

Pathway name: 3,8-divinyl-chlorophyllide a biosynthesis (from uroporphyrinogen-III) I (aerobic, light-dependent)

Identifier: CHLOROPHYLL-SYN
Pathway class: Chlorophyllide a Biosynthesis
Linked pathways: uroporphyrinogen-III -> uroporphyrinogen-III I (from glutamate)

Summary:
Supporting evidence for this pathway in Oryza sativa Japonica Group: This pathway is on the list of Ubiquitous Plant Pathways (UPP) that was generated for the COMET project, which includes pathways that are thought to be present in all or most land plants. All UPP pathways are automatically imported into databases regardless of Pathologic predictions. Summary from MetaCyc: General Background Chlorophyll is a green photosynthetic pigment found in photosynthetic plants, algae, and bacteria. Its name is derived from ancient Greek: chloros = green and phyllon = leaf. Chlorophyll absorbs mostly in the blue and, to a lesser extent, red portions of the electromagnetic spectrum, hence its intense green color. There are several variants of chlorophyll (chlorophyll a, chlorophyll a', chlorophyll b, chlorophyll c1, chlorophyll c2, and chlorophyll d). Non-oxygenic bacteria possess a related pigment called bacteriochlorophyll, which also exists in several variants (bacteriochlorophyll a, bacteriochlorophyll b, a bacteriochlorophyll c, a bacteriochlorophyll d, a bacteriochlorophyll e and bacteriochlorophyll g). This pathway describes the formation of 3,8-divinyl protochlorophyllide a, an important intermediate in the biosynthesis of all chlorophylls. About This Pathway The biosynthetic pathway of chlorophylls begins with the condensation of eight molecules of 5-aminolevulinate (ALA, originating from L-glutamate) to uroporphyrinogen-III, the first cyclic tetrapyrrole (see uroporphyrinogen-III I (from glutamate)). This compound is then sequentially converted to protoporphyrin IX, which is the branch-point intermediate to hemes and chlorophylls. The incorporation of Mg2+ into protoporphyrin IX occurs at the next step, resulting in the formation of Mg-protoporphyrin IX (MgP). A methyl transferase subsequently converts MgP into magnesium-protoporphyrin IX 13-monomethyl ester (MgPMME), which is the substrate for a cyclase reaction, involving molecular oxygen. The cyclase forms 3,8-divinyl protochlorophyllide a, an intermediate that contains a fifth ring (ring E), characteristic of all chlorophylls. A combined action by an 8-vinyl reductase (multiple forms exist) and a protochlorophyllide reductase (multiple forms exist) results in the formation of chlorophyllide a. This pathway describes the action of It should be noted that most organisms also possess a light-independent enzyme that catalyzes the formation of chlorophyllide a from protochlorophyllide a. That enzyme is described in the pathway 3,8-divinyl-chlorophyllide a biosynthesis III (aerobic, light independent). This biosynthetic pathway, which occurs in all aerobic photosynthetic organisms, has been described through genetic analysis of bacterial mutants and in vitro reconstitution of individual reactions [PMID 9442890, 12242396, 14617630]. Anaerobic phototrophic bacteria possess a very similar pathway. However, the cyclase found in these organisms does not require molecular oxygen. A variant of the pathway found in anaerobic bacteria is described in 3,8-divinyl-chlorophyllide a biosynthesis II (anaerobic).
